Aminoacyl-tRNA biosynthesis - Borrelia crocidurae
KEGG pathway bcw00970
Organism: Borrelia crocidurae (Prokaryotes > Bacteria > Spirochaetota > Borrelia)
Genes are placed on KEGG's reference pathway by orthology. The organism may not use every step.
Class: Genetic Information Processing > Translation

[Reactions]
* L-Tyrosine => L-Tyrosyl-tRNA(Tyr). ATP + L-Tyrosine + tRNA(Tyr) <=> AMP + Diphosphate + L-Tyrosyl-tRNA(Tyr) (R02918, EC 6.1.1.1). Catalysed by tyrosyl-tRNA synthetase: Q7M_376.
* L-Alanine => L-Alanyl-tRNA. ATP + L-Alanine + tRNA(Ala) <=> AMP + Diphosphate + L-Alanyl-tRNA (R03038, EC 6.1.1.7). Catalysed by alanyl-tRNA synthetase: Q7M_221.
* L-Arginine => L-Arginyl-tRNA(Arg). ATP + L-Arginine + tRNA(Arg) <=> AMP + Diphosphate + L-Arginyl-tRNA(Arg) (R03646, EC 6.1.1.19). Catalysed by arginyl-tRNA synthetase: Q7M_602.
* L-Asparagine => L-Asparaginyl-tRNA(Asn). ATP + L-Asparagine + tRNA(Asn) <=> AMP + Diphosphate + L-Asparaginyl-tRNA(Asn) (R03648, EC 6.1.1.22). Catalysed by asparaginyl-tRNA synthetase: Q7M_107.
* L-Asparaginyl-tRNA(Asn) => L-Aspartyl-tRNA(Asn). L-Asparaginyl-tRNA(Asn) + L-Glutamate + Orthophosphate + ADP <=> L-Aspartyl-tRNA(Asn) + L-Glutamine + ATP + H2O (R04212, EC 6.3.5.6). Catalysed by aspartyl-tRNA(Asn)/glutamyl-tRNA(Gln) amidotransferase subunit A: Q7M_350; aspartyl-tRNA(Asn)/glutamyl-tRNA(Gln) amidotransferase subunit B: Q7M_349; aspartyl-tRNA(Asn)/glutamyl-tRNA(Gln) amidotransferase subunit C: Q7M_351.
* L-Cysteine => L-Cysteinyl-tRNA(Cys). ATP + L-Cysteine + tRNA(Cys) <=> AMP + Diphosphate + L-Cysteinyl-tRNA(Cys) (R03650, EC 6.1.1.16). Catalysed by cysteinyl-tRNA synthetase: Q7M_607.
* Glutaminyl-tRNA => L-Glutamyl-tRNA(Gln). Glutaminyl-tRNA + L-Glutamate + Orthophosphate + ADP <=> L-Glutamyl-tRNA(Gln) + L-Glutamine + ATP + H2O (R03905, EC 6.3.5.7). Catalysed by aspartyl-tRNA(Asn)/glutamyl-tRNA(Gln) amidotransferase subunit A: Q7M_350; aspartyl-tRNA(Asn)/glutamyl-tRNA(Gln) amidotransferase subunit B: Q7M_349; aspartyl-tRNA(Asn)/glutamyl-tRNA(Gln) amidotransferase subunit C: Q7M_351.
* Glycine => Glycyl-tRNA(Gly). ATP + Glycine + tRNA(Gly) <=> AMP + Diphosphate + Glycyl-tRNA(Gly) (R03654, EC 6.1.1.14). Catalysed by glycyl-tRNA synthetase: Q7M_377.
* L-Histidine => L-Histidyl-tRNA(His). ATP + L-Histidine + tRNA(His) <=> AMP + Diphosphate + L-Histidyl-tRNA(His) (R03655, EC 6.1.1.21). Catalysed by histidyl-tRNA synthetase: Q7M_141.
* L-Isoleucine => L-Isoleucyl-tRNA(Ile). ATP + L-Isoleucine + tRNA(Ile) <=> AMP + Diphosphate + L-Isoleucyl-tRNA(Ile) (R03656, EC 6.1.1.5). Catalysed by isoleucyl-tRNA synthetase: Q7M_852.
* L-Leucine => L-Leucyl-tRNA. ATP + L-Leucine + tRNA(Leu) <=> AMP + Diphosphate + L-Leucyl-tRNA (R03657, EC 6.1.1.4). Catalysed by leucyl-tRNA synthetase: Q7M_254.
* L-Lysine => L-Lysyl-tRNA. ATP + L-Lysine + tRNA(Lys) <=> AMP + Diphosphate + L-Lysyl-tRNA (R03658, EC 6.1.1.6). Catalysed by lysyl-tRNA synthetase, class I: Q7M_668.
* L-Methionine => L-Methionyl-tRNA. ATP + L-Methionine + tRNA(Met) <=> AMP + Diphosphate + L-Methionyl-tRNA (R03659, EC 6.1.1.10). Catalysed by methionyl-tRNA synthetase: Q7M_595.
* L-Methionyl-tRNA + 10-Formyltetrahydrofolate <=> Tetrahydrofolate + N-Formylmethionyl-tRNA (R03940, EC 2.1.2.9). Catalysed by methionyl-tRNA formyltransferase: Q7M_67.
* L-Phenylalanine => L-Phenylalanyl-tRNA(Phe). ATP + L-Phenylalanine + tRNA(Phe) <=> AMP + Diphosphate + L-Phenylalanyl-tRNA(Phe) (R03660, EC 6.1.1.20). Catalysed by phenylalanyl-tRNA synthetase alpha chain: Q7M_520; phenylalanyl-tRNA synthetase beta chain: Q7M_521.
* L-Proline => L-Prolyl-tRNA(Pro). ATP + L-Proline + tRNA(Pro) <=> AMP + Diphosphate + L-Prolyl-tRNA(Pro) (R03661, EC 6.1.1.15). Catalysed by prolyl-tRNA synthetase: Q7M_409.
* L-Serine => L-Seryl-tRNA(Ser). ATP + L-Serine + tRNA(Ser) <=> AMP + Diphosphate + L-Seryl-tRNA(Ser) (R03662, EC 6.1.1.11). Catalysed by seryl-tRNA synthetase: Q7M_226.
* L-Threonine => L-Threonyl-tRNA(Thr). ATP + L-Threonine + tRNA(Thr) <=> AMP + Diphosphate + L-Threonyl-tRNA(Thr) (R03663, EC 6.1.1.3). Catalysed by threonyl-tRNA synthetase: Q7M_731.
* L-Tryptophan => L-Tryptophanyl-tRNA(Trp). ATP + L-Tryptophan + tRNA(Trp) <=> AMP + Diphosphate + L-Tryptophanyl-tRNA(Trp) (R03664, EC 6.1.1.2). Catalysed by tryptophanyl-tRNA synthetase: Q7M_11.
* L-Valine => L-Valyl-tRNA(Val). ATP + L-Valine + tRNA(Val) <=> AMP + Diphosphate + L-Valyl-tRNA(Val) (R03665, EC 6.1.1.9). Catalysed by valyl-tRNA synthetase: Q7M_750.
* L-Aspartate => L-Aspartyl-tRNA(Asp). tRNA(Asp) + L-Aspartate + ATP <=> L-Aspartyl-tRNA(Asp) + Diphosphate + AMP (R05577, EC 6.1.1.12). Catalysed by aspartyl-tRNA synthetase: Q7M_452.
* L-Glutamate => L-Glutamyl-tRNA(Glu). tRNA(Glu) + L-Glutamate + ATP <=> L-Glutamyl-tRNA(Glu) + Diphosphate + AMP (R05578, EC 6.1.1.17). Catalysed by glutamyl-tRNA synthetase: Q7M_378.
* L-Serine => L-Seryl-tRNA(Sec). ATP + L-Serine + tRNA(Sec) <=> AMP + Diphosphate + L-Seryl-tRNA(Sec) (R08218, EC 6.1.1.11). Catalysed by seryl-tRNA synthetase: Q7M_226.

[Other genes on the map]
* Q7M_893: tRNA Asn [K14220]
* Q7M_894: tRNA Asp [K14221]
* Q7M_871: tRNA Cys [K14222]
* Q7M_901: tRNA Gln [K14223]
* Q7M_883: tRNA Glu [K14224]
* Q7M_887: tRNA His [K14226]
* Q7M_877: tRNA Ile [K14227]
* Q7M_872: tRNA Phe [K14231]
* Q7M_898: tRNA Pro [K14232]
* Q7M_875: tRNA Trp [K14235]
* Q7M_897: tRNA Tyr [K14236]
